FAD biosynthesis in Methylobacterium variabile

Class: Cofactor biosynthesis. Proteins placed by automatic annotation (unreviewed entries).

Sub-pathway: FAD from FMN
Step 1 of 1: FAD synthase (EC 2.7.7.2); riboflavin kinase (EC 2.7.1.26). Genes: VQ02_33405 (A0A0J6RWT6)
  FMN + ATP + H(+) = FAD + diphosphate [RHEA:17237]
  riboflavin + ATP = FMN + ADP + H(+) [RHEA:14357]
